# Lrrc4b
Organism: Mus musculus (translated from human by orthology)
Evidence: text mining, prediction, high-throughput screens or automatic expansion of pathway diagrams; not curated as such by hand
Identifier: P0C192
Protein name: Leucine-rich repeat-containing protein 4B

Text-mined or predicted regulation:
1. Transcription factors without a cited paper, each regulates transcription of Lrrc4b: Cebpa, Ctcf, E2f1, Egr1, Fos, Gata3, Hnf4a, Sox2, Tfap2c, Znf263 [PAZAR, DoRothEA confidence D]; Znf740 [ReMap, DoRothEA confidence D]